Butanoate metabolism in Polaribacter sp. MED152
Subsystem of Path2Models BMID000000142142, a genome-scale metabolic model of Polaribacter sp. MED152. It holds 14 reactions and 22 genes.
The model assigns no subsystems; reactions are grouped by the KEGG pathway of their KEGG reaction, so a group may be only a fragment of its pathway. Arrows are two-way because the pipeline did not curate directions.

1. (S)-3-Hydroxybutanoyl-CoA hydro-lyase (MNXR1863_i), EC 4.2.1.-, 4.2.1.116, 4.2.1.17, 4.2.1.55
   H2O + crotonoyl-CoA(4-) <-> (S)-3-hydroxybutanoyl-CoA(4-)  (intracellular)
   Genes: MED152_11649 or MED152_09440
   KEGG R03026

2. (S)-3-Hydroxybutanoyl-CoA:NAD+ oxidoreductase (MNXR2899_i), EC 1.1.1.157, 1.1.1.211, 1.1.1.35
   H(+) + NADH(2-) + acetoacetyl-CoA(4-) <-> (S)-3-hydroxybutanoyl-CoA(4-) + NAD(+)  (intracellular)
   Genes: MED152_05285 or MED152_01705
   KEGG R01975

3. (S)-3-Hydroxybutanoyl-CoA:NADP+ oxidoreductase (MNXR5688_i), EC 1.1.1.157, 1.1.1.35
   H(+) + acetoacetyl-CoA(4-) + NADPH <-> (S)-3-hydroxybutanoyl-CoA(4-) + NADP(+)  (intracellular)
   Genes: MED152_01705 or MED152_05285
   KEGG R01976

4. Succinate-semialdehyde:NADP+ oxidoreductase (MNXR4910_i), EC 1.2.1.16, 1.2.1.79
   2 H(+) + succinate(2-) + NADPH <-> 4-oxobutanoate + H2O + NADP(+)  (intracellular)
   Genes: MED152_04445 or MED152_05510
   KEGG R00714

5. Succinate-semialdehyde:NAD+ oxidoreductase (MNXR4909_i), EC 1.2.1.16, 1.2.1.24
   2 H(+) + NADH(2-) + succinate(2-) <-> 4-oxobutanoate + H2O + NAD(+)  (intracellular)
   Genes: MED152_04445 or MED152_05510
   KEGG R00713

6. succinyl-CoA:acetoacetate CoA-transferase (MNXR3946_i), EC 2.8.3.5
   acetoacetate + succinyl-CoA(5-) <-> acetoacetyl-CoA(4-) + succinate(2-)  (intracellular)
   Genes: MED152_10435 or MED152_10440
   KEGG R00410

7. Acetyl-CoA:acetyl-CoA C-acetyltransferase (MNXR341_i), EC 2.3.1.16, 2.3.1.9
   CoA + acetoacetyl-CoA(4-) <-> 2 acetyl-CoA(4-)  (intracellular)
   Genes: MED152_04775
   KEGG R00238

8. (S)-3-hydroxy-3-methylglutaryl-CoA acetoacetate-lyase (acetyl-CoA-forming) (MNXR2984_i), EC 4.1.3.4
   acetoacetate + acetyl-CoA(4-) <-> (3S)-3-hydroxy-3-methylglutaryl-CoA(5-)  (intracellular)
   Genes: MED152_01655
   KEGG R01360

9. Acetyl-CoA:formate C-acetyltransferase (MNXR4175_i), EC 1.97.1.4, 2.3.1.54
   CoA + pyruvate <-> acetyl-CoA(4-) + formate  (intracellular)
   Genes: MED152_03340 or MED152_03345 or MED152_03895 or MED152_09985 or MED152_11934
   KEGG R00212

10. pyruvate:ferredoxin 2-oxidoreductase (CoA-acetylating) (MNXR56605_i), EC 1.2.7.-, 1.2.7.1
   H(+) + CO(2) + reduced ferredoxin + acetyl-CoA(4-) <-> CoA + oxidized ferredoxin + pyruvate  (intracellular)
   Genes: MED152_03340 or MED152_03345 or MED152_03895 or MED152_09985 or MED152_11934
   KEGG R01196

11. pyruvate:pyruvate acetaldehydetransferase (decarboxylating) (MNXR392_i), EC 2.2.1.6, 4.1.3.18
   H(+) + 2 pyruvate <-> CO(2) + 2-acetyllactate  (intracellular)
   Genes: MED152_05505 or MED152_10215 or MED152_10220
   KEGG R00006, R00226

12. 2-Acetolactate carboxy-lyase (MNXR391_i), EC 4.1.1.5
   H(+) + 2-acetyllactate <-> CO(2) + (R)-acetoin  (intracellular)
   Genes: MED152_01455
   KEGG R02947, R02948

13. Succinate:ubiquinone oxidoreductase (MNXR35686_i), EC 1.3.5.1
   succinate(2-) + Ubiquinone <-> Ubiquinol + fumarate(2-)  (intracellular)
   Genes: MED152_08105 or MED152_08110 or MED152_08115
   KEGG R02164

14. (3R)-3-Hydroxybutanoyl-CoA hydro-lyase (MNXR154_i), EC 1.1.1.36, 4.2.1.55
   H2O + crotonoyl-CoA(4-) <-> (R)-3-hydroxybutanoyl-CoA(4-)  (intracellular)
   Genes: MED152_09440
   KEGG R03027

Genes: MED152_05285, MED152_01705, MED152_11649, MED152_09440, MED152_04775, MED152_01655, MED152_10435, MED152_10440, MED152_04445, MED152_05510, MED152_05505, MED152_10215, MED152_10220, MED152_01455, MED152_03340, MED152_03345, MED152_03895, MED152_09985, MED152_11934, MED152_08105, MED152_08110, MED152_08115